Organism: Solidesulfovibrio magneticus RS-1, genome GCF_000010665.1 (Thermodesulfobacteriota); 7 of 8 orthologous groups of one pathway present.

- Zwf, Glucose-6-phosphate dehydrogenase (COG0364; EC 1.1.1.49): DMR_RS02600 (WP_043599908.1, 514 aa)
- Pgl, 6-phosphogluconolactonase (COG0363; EC 3.1.1.31): DMR_RS02595 (WP_012750126.1, 238 aa)
- Rpe, Ribulose-5-phosphate 3-epimerase (COG0036; EC 5.1.3.1): DMR_RS18255 (WP_015862520.1, 224 aa)
- RpiA, Ribose 5-phosphate isomerase A (COG0120; EC 5.3.1.6): DMR_RS21240 (WP_015863105.1, 235 aa)
- RpiB, Ribose 5-phosphate isomerase B (COG0698; EC 5.3.1.6): DMR_RS10000 (WP_015860786.1, 151 aa)
- TktA, Transketolase (COG0021; EC 2.2.1.1): DMR_RS09995 (WP_015860785.1, 664 aa)
- TalB, Transaldolase (COG0176; EC 2.2.1.2): DMR_RS21235 (WP_015863104.1, 290 aa)
Not found in this genome: Gnd (COG0362)

Pathway or system: Pentose phosphate pathway.
